Glycine and Serine Metabolism in Desulfomicrobium baculatum DSM 4028
Subsystem of EMBL GEMs Desulfomicrobium baculatum DSM 4028, a genome-scale metabolic model of Desulfomicrobium baculatum DSM 4028. It holds 5 reactions and 6 genes.
The model file names no subsystems; reactions are grouped by the subsystem or pathway that their identifiers have in BiGG, VMH, KEGG or MetaCyc, so a group may be only a fragment of its pathway.

1. Phosphoserine phosphatase (L-serine), EC 3.1.3.3
   H2O + O-Phospho-L-serine → Phosphate + L-Serine  (cytosol)
   Genes: WP_015774144.1 or WP_015775181.1

2. Glycine hydroxymethyltransferase, reversible, EC 2.1.2.1
   L-Serine + 5,6,7,8-Tetrahydrofolate ⇌ Glycine + H2O + 5,10-Methylenetetrahydrofolate  (cytosol)
   Genes: WP_012805279.1

3. Glycine C-acetyltransferase, EC 2.3.1.37
   Acetyl-CoA + Glycine ⇌ L-2-Amino-3-oxobutanoate + CoA  (cytosol)
   Genes: WP_015774853.1

4. L-serine deaminase, EC 4.3.1.19
   L-Serine → Ammonium + Pyruvate  (cytosol)
   Genes: WP_015773132.1

5. L-threonine dehydrogenase, EC 1.1.1.103
   NAD+ + L-Threonine → L-2-Amino-3-oxobutanoate + H+ + NADH  (cytosol)
   Genes: WP_043812749.1

Genes: WP_012805279.1, WP_015774853.1, WP_015774144.1, WP_015775181.1, WP_015773132.1, WP_043812749.1